KBase model GCF_001011155.1: Terpenoid backbone biosynthesis
Organism: Hoeflea sp. IMCC20628
13 reactions and 7 genes.
The model file names no subsystems; reactions are grouped by the subsystem or pathway that their identifiers have in BiGG, VMH, KEGG or MetaCyc, so a group may be only a fragment of its pathway.

1. dimethyallyl diphosphate:NADP+ oxidoreductase (rxn04996_c0), EC 1.17.1.2
   NADPH + H+ + 1-Hydroxy-2-methyl-2-butenyl 4-diphosphate => H2O + NADP + DMAPP  (cytosol)
   Genes: IMCC20628_RS13765
   KEGG R07219

2. Isopentenyl-diphosphate delta3-delta2-isomerase (rxn00830_c0), EC 5.3.3.2
   Isopentenyldiphosphate <=> DMAPP  (cytosol)
   Genes: IMCC20628_RS13250
   KEGG R01123

3. Dimethylallyl-diphosphate:isopentenyl-diphosphate (rxn01213_c0), EC 2.5.1.1
   Isopentenyldiphosphate + DMAPP => PPi + H+ + Geranyldiphosphate  (cytosol)
   Genes: IMCC20628_RS22020
   KEGG R01658

4. Geranyl-diphosphate:isopentenyl-diphosphate geranyltrans-transferase (rxn01466_c0), EC 2.5.1.10
   Isopentenyldiphosphate + Geranyldiphosphate => PPi + H+ + Farnesyldiphosphate  (cytosol)
   Genes: IMCC20628_RS22020
   KEGG R02003

5. Undecaprenyl diphosphate synthase (rxn09345_c0), EC 2.5.1.31
   8 Isopentenyldiphosphate + Farnesyldiphosphate <=> 8 PPi + 8 H+ + Bactoprenyl diphosphate  (cytosol)
   Genes: IMCC20628_RS10475

6. (2E,6E)-farnesyl-diphosphate:isopentenyl-diphosphate farnesyltranstransferase (adding 3 isopentenyl units) (rxn13477_c0), EC 2.5.1.83
   3 Isopentenyldiphosphate + Farnesyldiphosphate => 3 PPi + 3 H+ + all-trans-Hexaprenyl diphosphate  (cytosol)
   KEGG R09245

7. 1-Deoxy-D-xylulose-5-phosphate isomeroreductase (rxn03958_c0), EC 1.1.1.267
   NADP + 2-C-methyl-D-erythritol4-phosphate <=> NADPH + H+ + 1-deoxy-D-xylulose5-phosphate  (cytosol)
   Genes: IMCC20628_RS22275
   KEGG R05688

8. 1-hydroxy-2-methyl-2-(E)-butenyl 4-diphosphate reductase (dmpp) (rxn08352_c0), EC 1.17.1.2
   NADH + H+ + 1-Hydroxy-2-methyl-2-butenyl 4-diphosphate => H2O + NAD + DMAPP  (cytosol)
   Genes: IMCC20628_RS13765
   KEGG R08210

9. isopentenyl-diphosphate:NAD+ oxidoreductase (rxn08756_c0), EC 1.17.1.2
   NADH + H+ + 1-Hydroxy-2-methyl-2-butenyl 4-diphosphate => H2O + NAD + Isopentenyldiphosphate  (cytosol)
   Genes: IMCC20628_RS13765
   KEGG R08209

10. CTP: 2-C-Methyl-D-erythritol 4-phosphate cytidylyltransferase (rxn03907_c0), EC 2.7.7.60
   CTP + 2-C-methyl-D-erythritol4-phosphate <=> PPi + 4--cytidine5-diphospho-2-C-methyl-D-erythritol  (cytosol)
   Genes: IMCC20628_RS10225
   KEGG R05633

11. ATP:4-(Cytidine 5'-diphospho)-2-C-methyl-D-erythritol 2-phosphotransferase (rxn03908_c0), EC 2.7.1.148
   ATP + 4--cytidine5-diphospho-2-C-methyl-D-erythritol <=> ADP + H+ + 2-phospho-4--cytidine5-diphospho-2-C-methyl-D-erythritol  (cytosol)
   Genes: IMCC20628_RS14060
   KEGG R05634

12. 2-Phospho-4-(cytidine 5'-diphospho)-2-C-methyl-D-erythritol CMP-lyase (cyclizing) (rxn03910_c0), EC 4.6.1.12
   2-phospho-4--cytidine5-diphospho-2-C-methyl-D-erythritol <=> CMP + 2-C-methyl-D-erythritol2-4-cyclodiphosphate  (cytosol)
   Genes: IMCC20628_RS10225
   KEGG R05637

13. isopentenyl-diphosphate:NAD(P)+ oxidoreductase (rxn04113_c0), EC 1.17.1.2
   NADPH + H+ + 1-Hydroxy-2-methyl-2-butenyl 4-diphosphate => H2O + NADP + Isopentenyldiphosphate  (cytosol)
   Genes: IMCC20628_RS13765
   KEGG R05884